Organism: Martinezella jaguaris. Proteins placed by automatic annotation (unreviewed entries).

Member: 6-carboxytetrahydropterin synthase (EC 4.1.2.50). Genes: queD (CCGE525_32605, A0A387FWB4), queD (CCGE525_34805, A0A387G807)
  7,8-dihydroneopterin 3'-triphosphate + H2O = 6-carboxy-5,6,7,8-tetrahydropterin + triphosphate + acetaldehyde + 2 H(+) [RHEA:27966]
Member: 7-carboxy-7-deazaguanine synthase (EC 4.3.99.3). Genes: queE (CCGE525_32600, A0A387FXI9), queE (CCGE525_34810, A0A387G0C9)
  6-carboxy-5,6,7,8-tetrahydropterin + H(+) = 7-carboxy-7-carbaguanine + NH4(+) [RHEA:27974]
Member: 7-cyano-7-deazaguanine synthase (EC 6.3.4.20). Genes: queC (CCGE525_32610, A0A387G5Y0), queC (CCGE525_34800, A0A387G7Z5)
  7-carboxy-7-carbaguanine + NH4(+) + 2 ATP = 7-cyano-7-carbaguanine + 2 AMP + 2 diphosphate + 2 H(+) [RHEA:27982]

Pathway: 7-cyano-7-deazaguanine biosynthesis (purine metabolism) in Martinezella jaguaris.
